Multi-process regulation > circadian clock system > evening element regulation
Cenchrus purpureus, MapMan bin assignment (PLAZA 5.0)

Identifier: 27.1.6
Parent bin: Multi-process regulation > circadian clock system
Child terms with annotated genes: Multi-process regulation > circadian clock system > evening element regulation > transcriptional co-activator (LNK) (3); Multi-process regulation > circadian clock system > evening element regulation > clock factor (REVEILLE) (9); Multi-process regulation > circadian clock system > evening element regulation > Evening Complex (EC) (12)

Multi-process regulation > circadian clock system > evening element regulation > transcriptional co-activator (LNK) (3):
- GWHGAORA027741
- GWHGAORA043525
- GWHGAORA056194

Multi-process regulation > circadian clock system > evening element regulation > clock factor (REVEILLE) (9):
GWHGAORA017711, GWHGAORA024812, GWHGAORA029144, GWHGAORA033607, GWHGAORA041277, GWHGAORA053960, GWHGAORA053971, GWHGAORA057315, GWHGAORA060240

Multi-process regulation > circadian clock system > evening element regulation > Evening Complex (EC) (12):
- GWHGAORA000969
- GWHGAORA001064
- GWHGAORA004098
- GWHGAORA008221
- GWHGAORA027877
- GWHGAORA030014
- GWHGAORA032647
- GWHGAORA039065
- GWHGAORA043338
- GWHGAORA043701
- GWHGAORA046394
- GWHGAORA056301
